Lysine biosynthesis in Spiractinospora alimapuensis VN6-2

Genome GCF_018437505.1 (Actinomycetota); 11 of 12 orthologous groups present.

- MetL1, Aspartate kinase (COG0527; EC 2.7.2.4): J4H86_RS16735 (WP_236538685.1, 423 aa)
- Asd, Aspartate-semialdehyde dehydrogenase (COG0136; EC 1.2.1.11): J4H86_RS16740 (WP_236538686.1, 352 aa)
- DapA, 4-hydroxy-tetrahydrodipicolinate synthase (COG0329; EC 4.3.3.7): J4H86_RS06855 (WP_236542668.1, 307 aa), J4H86_RS07995 (WP_236542869.1, 325 aa), J4H86_RS08860 (WP_236543022.1, 310 aa), J4H86_RS15080 (WP_236538213.1, 301 aa), J4H86_RS24575 (WP_236540701.1, 306 aa), J4H86_RS26725 (WP_236541065.1, 312 aa), J4H86_RS26770 (WP_236541074.1, 309 aa)
- DapB, 4-hydroxy-tetrahydrodipicolinate reductase (COG0289; EC 1.17.1.8): J4H86_RS08025 (WP_269134543.1, 246 aa)
- AbgB, N-acetyldiaminopimelate deacetylase (COG1473; EC 3.5.1.47): J4H86_RS06835 (WP_236542664.1, 397 aa), J4H86_RS07020 (WP_236542698.1, 411 aa), J4H86_RS09890 (WP_236543215.1, 388 aa), J4H86_RS11725 (WP_236543999.1, 625 aa), J4H86_RS20315 (WP_236539497.1, 413 aa)
- DapF, Diaminopimelate epimerase (COG0253; EC 5.1.1.7): J4H86_RS07850 (WP_236542844.1, 267 aa)
- LysA, Diaminopimelate decarboxylase (COG0019; EC 4.1.1.20): J4H86_RS11525 (WP_236543498.1, 461 aa)
- ARO8, 2-aminoadipate aminotransferase (COG1167; EC 2.6.1.39): J4H86_RS03375 (WP_236543879.1, 410 aa), J4H86_RS11605 (WP_236543512.1, 511 aa), J4H86_RS11840 (WP_236543551.1, 471 aa), J4H86_RS17360 (WP_236538831.1, 489 aa), J4H86_RS17875 (WP_236538941.1, 500 aa)
- LysX, LysW-2-aminoadipate ligase (COG0189; EC 6.3.2.43): J4H86_RS12690 (WP_236543702.1, 318 aa), J4H86_RS14170 (WP_236537789.1, 320 aa), J4H86_RS26330 (WP_236540994.1, 140 aa), J4H86_RS26505 (WP_236541026.1, 293 aa)
- Lys2b, 2-aminoadipate reductase (COG3320; EC 1.2.1.31): J4H86_RS23270 (WP_236540349.1, 751 aa)
- Saccharopine reductase, EC 1.5.1.10 (COG1748): J4H86_RS02540 (WP_236541663.1, 311 aa), J4H86_RS06875 (WP_236542672.1, 338 aa)
Not found in this genome: DapD (COG2171)
